Organism: Setaria italica
Source: MapMan bin assignment (PLAZA 5.0)

Subunit 1 (1):
Seita.7G148900

Subunit 2 (1):
Seita.1G002700

MapMan bin: RNA biosynthesis > DNA-dependent RNA polymerase (Pol) complexes > Pol III catalytic components
Identifier: 15.1.3
Parent bin: RNA biosynthesis > DNA-dependent RNA polymerase (Pol) complexes
Child terms with annotated genes: RNA biosynthesis > DNA-dependent RNA polymerase (Pol) complexes > Pol III catalytic components > subunit 1 (1); RNA biosynthesis > DNA-dependent RNA polymerase (Pol) complexes > Pol III catalytic components > subunit 2 (1)
